Pathway: Two-component system - Corynebacterium ureicelerivorans
KEGG pathway cuv02020
Organism: Corynebacterium ureicelerivorans (Prokaryotes > Bacteria > Actinomycetota > Corynebacterium)
The steps and any description are KEGG's general ones. This genome's genes are matched to them by orthology.
Class: Environmental Information Processing > Signal transduction

Interactions and regulation (reference wiring, genes placed by orthology)
- Key: -> activation, -| inhibition, => induced expression, =| repressed expression, --- binding, -+- dissociation, ..> indirect effect, -/- lost interaction, ... state change.
- CUREI_01025 [regX3] => CUREI_09490 [pstS]
- CUREI_02435 [mtrA] => CUREI_00005 [dnaA]

Genes
- CUREI_00555: phosphodiesterase [K01113; EC 3.1.3.1]
- CUREI_01025: XRE family transcriptional regulator [K07776]
- CUREI_09490: phosphate-binding protein [K02040]
- CUREI_06390: cytochrome B561 [K02259; EC 1.17.99.9]
- CUREI_03735: serine protease [K08372; EC 3.4.21.-]
- CUREI_02435: transcriptional regulator [K07670]
- CUREI_00005: chromosomal replication initiation protein [K02313]
- CUREI_01410: iron-binding protein [K11601]
- CUREI_01405: ABC transporter [K11603; EC 7.2.2.5]
- CUREI_04465: histidine kinase [K18351; EC 2.7.13.3]
- CUREI_01300: bacitracin ABC transporter ATP-binding protein [K20490]
- CUREI_00780: ATPase [K02283; EC 7.4.2.8]
- CUREI_00785: hypothetical protein [K12510]
- CUREI_00790: hypothetical protein [K12511]
- CUREI_08155: glutamine synthetase [K01915; EC 6.3.1.2]
- CUREI_08205: glutamine synthetase [K01915; EC 6.3.1.2]
- CUREI_03295: acetyl-CoA acetyltransferase [K00626; EC 2.3.1.9]
- CUREI_00735: Crp/Fnr family transcriptional regulator [K10914]
- CUREI_08260: protein tyrosine phosphatase [K25307; EC 3.1.3.48]
